Pathway: Virion - Herpesvirus - Drosophila serrata
KEGG pathway dsr03266
Organism: Drosophila serrata (Eukaryotes > Animals > Insects > Diptera)
Projected from a reference pathway through KEGG orthologs, so not all of it need apply to this organism.
Class: Genetic Information Processing > Information processing in viruses

Genes:
Ide (110184656): insulin-degrading enzyme isoform X1 [K01408; EC 3.4.24.56]
Lerp (110186982): cation-independent mannose-6-phosphate receptor isoform X1 [K06564]
